Pathway: Peptidoglycan biosynthesis - Methylomicrobium lacus
KEGG pathway mlau00550
Organism: Methylomicrobium lacus (Prokaryotes > Bacteria > other Gammaproteobacteria > Methylomicrobium)
Projected from a reference pathway through KEGG orthologs, so not all of it need apply to this organism.
Only part of this genome's gene assignments is listed here.
Class: Metabolism > Glycan biosynthesis and metabolism

Peptidoglycan is a macromolecule made of long aminosugar strands cross-linked by short peptides. It forms the cell wall in bacteria surrounding the cytoplasmic membrane. The glycan strands are typically comprised of repeating N-acetylglucosamine (GlcNAc) and N-acetylmuramic acid (MurNAc) disaccharides. Each MurNAc is linked to a peptide of three to five amino acid residues. Disaccharide subunits are first assembled on the cytoplasmic side of the bacterial membrane on a polyisoprenoid anchor (lipid I and II). Polymerization of disaccharide subunits by transglycosylases and cross-linking of glycan strands by transpeptidases occur on the other side of the membrane. Bacterial cell wall biosynthesis inhibitors form a major class of antibiotics.

Reactions
  UDP-N-acetyl-alpha-D-glucosamine => UDP-N-acetyl-3-(1-carboxyvinyl)-D-glucosamine. Phosphoenolpyruvate + UDP-N-acetyl-alpha-D-glucosamine <=> UDP-N-acetyl-3-(1-carboxyvinyl)-D-glucosamine + Orthophosphate (R00660, EC 2.5.1.7). Catalysed by UDP-N-acetylglucosamine 1-carboxyvinyltransferase: murA (ACEPPP_10865).
  UDP-N-acetyl-3-(1-carboxyvinyl)-D-glucosamine => UDP-N-acetylmuramate. UDP-N-acetylmuramate + NAD+ <=> UDP-N-acetyl-3-(1-carboxyvinyl)-D-glucosamine + NADH + H+ (R03191, EC 1.3.1.98). Catalysed by UDP-N-acetylmuramate dehydrogenase: murB (ACEPPP_14180).
  UDP-N-acetylmuramate => UDP-N-acetylmuramoyl-L-alanine. ATP + UDP-N-acetylmuramate + L-Alanine <=> ADP + Orthophosphate + UDP-N-acetylmuramoyl-L-alanine (R03193, EC 6.3.2.8). Catalysed by UDP-N-acetylmuramate--alanine ligase: murC (ACEPPP_14175).
  UDP-N-acetylmuramoyl-L-alanine => UDP-N-acetylmuramoyl-L-alanyl-D-glutamate. ATP + UDP-N-acetylmuramoyl-L-alanine + D-Glutamate <=> ADP + Orthophosphate + UDP-N-acetylmuramoyl-L-alanyl-D-glutamate (R02783, EC 6.3.2.9). Catalysed by UDP-N-acetylmuramoylalanine--D-glutamate ligase: murD (ACEPPP_14160).
  UDP-N-acetylmuramoyl-L-alanyl-gamma-D-glutamyl-L-lysine + D-Alanyl-D-alanine => UDPMurNAc(oyl-L-Ala-D-gamma-Glu-L-Lys-D-Ala-D-Ala). ATP + UDP-N-acetylmuramoyl-L-alanyl-gamma-D-glutamyl-L-lysine + D-Alanyl-D-alanine <=> ADP + Orthophosphate + UDPMurNAc(oyl-L-Ala-D-gamma-Glu-L-Lys-D-Ala-D-Ala) (R04573, EC 6.3.2.10). Catalysed by UDP-N-acetylmuramoyl-tripeptide--D-alanyl-D-alanine ligase: murF (ACEPPP_14150).
  UDPMurNAc(oyl-L-Ala-D-gamma-Glu-L-Lys-D-Ala-D-Ala) + di-trans,poly-cis-Undecaprenyl phosphate => MurAc(oyl-L-Ala-D-gamma-Glu-L-Lys-D-Ala-D-Ala)-diphospho-undecaprenol. UDPMurNAc(oyl-L-Ala-D-gamma-Glu-L-Lys-D-Ala-D-Ala) + di-trans,poly-cis-Undecaprenyl phosphate <=> UMP + MurAc(oyl-L-Ala-D-gamma-Glu-L-Lys-D-Ala-D-Ala)-diphospho-undecaprenol (R05629, EC 2.7.8.13). Catalysed by phospho-N-acetylmuramoyl-pentapeptide-transferase: mraY (ACEPPP_14155).
  MurAc(oyl-L-Ala-D-gamma-Glu-L-Lys-D-Ala-D-Ala)-diphospho-undecaprenol => Undecaprenyl-diphospho-N-acetylmuramoyl-(N-acetylglucosamine)-L-alanyl-gamma-D-glutamyl-L-lysyl-D-alanyl-D-alanine. MurAc(oyl-L-Ala-D-gamma-Glu-L-Lys-D-Ala-D-Ala)-diphospho-undecaprenol + UDP-N-acetyl-alpha-D-glucosamine <=> Undecaprenyl-diphospho-N-acetylmuramoyl-(N-acetylglucosamine)-L-alanyl-gamma-D-glutamyl-L-lysyl-D-alanyl-D-alanine + UDP (R05662, EC 2.4.1.227). Catalysed by UDP-N-acetylglucosamine--N-acetylmuramyl-(pentapeptide) pyrophosphoryl-undecaprenol N-acetylglucosamine transferase: murG (ACEPPP_14170).
  UDP-N-acetylmuramoyl-L-alanyl-gamma-D-glutamyl-meso-2,6-diaminopimelate + D-Alanyl-D-alanine => UDP-N-acetylmuramoyl-L-alanyl-D-glutamyl-6-carboxy-L-lysyl-D-alanyl-D-alanine. ATP + UDP-N-acetylmuramoyl-L-alanyl-gamma-D-glutamyl-meso-2,6-diaminopimelate + D-Alanyl-D-alanine <=> ADP + Orthophosphate + UDP-N-acetylmuramoyl-L-alanyl-D-glutamyl-6-carboxy-L-lysyl-D-alanyl-D-alanine (R04617, EC 6.3.2.10). Catalysed by UDP-N-acetylmuramoyl-tripeptide--D-alanyl-D-alanine ligase: murF.
  UDP-N-acetylmuramoyl-L-alanyl-D-glutamyl-6-carboxy-L-lysyl-D-alanyl-D-alanine + di-trans,poly-cis-Undecaprenyl phosphate => Undecaprenyl-diphospho-N-acetylmuramoyl-L-alanyl-D-glutamyl-meso-2,6-diaminopimeloyl-D-alanyl-D-alanine. UDP-N-acetylmuramoyl-L-alanyl-D-glutamyl-6-carboxy-L-lysyl-D-alanyl-D-alanine + di-trans,poly-cis-Undecaprenyl phosphate <=> UMP + Undecaprenyl-diphospho-N-acetylmuramoyl-L-alanyl-D-glutamyl-meso-2,6-diaminopimeloyl-D-alanyl-D-alanine (R05630, EC 2.7.8.13). Catalysed by phospho-N-acetylmuramoyl-pentapeptide-transferase: mraY.
  Undecaprenyl-diphospho-N-acetylmuramoyl-L-alanyl-D-glutamyl-meso-2,6-diaminopimeloyl-D-alanyl-D-alanine => Undecaprenyl-diphospho-N-acetylmuramoyl-(N-acetylglucosamine)-L-alanyl-D-glutamyl-meso-2,6-diaminopimeloyl-D-alanyl-D-alanine. Undecaprenyl-diphospho-N-acetylmuramoyl-L-alanyl-D-glutamyl-meso-2,6-diaminopimeloyl-D-alanyl-D-alanine + UDP-N-acetyl-alpha-D-glucosamine <=> Undecaprenyl-diphospho-N-acetylmuramoyl-(N-acetylglucosamine)-L-alanyl-D-glutamyl-meso-2,6-diaminopimeloyl-D-alanyl-D-alanine + UDP (R05032, EC 2.4.1.227). Catalysed by UDP-N-acetylglucosamine--N-acetylmuramyl-(pentapeptide) pyrophosphoryl-undecaprenol N-acetylglucosamine transferase: murG.
  UDP-N-acetyl-3-(1-carboxyvinyl)-D-glucosamine => UDP-N-acetylmuramate. UDP-N-acetylmuramate + NADP+ <=> UDP-N-acetyl-3-(1-carboxyvinyl)-D-glucosamine + NADPH + H+ (R03192, EC 1.3.1.98). Catalysed by UDP-N-acetylmuramate dehydrogenase: murB.
  di-trans,poly-cis-Undecaprenol => di-trans,poly-cis-Undecaprenyl phosphate. ATP + di-trans,poly-cis-Undecaprenol <=> ADP + di-trans,poly-cis-Undecaprenyl phosphate (R05626, EC 2.7.1.66). Catalysed by undecaprenol kinase: ACEPPP_10245.

Other genes on the map
  ftsW (ACEPPP_14165): peptidoglycan glycosyltransferase [K03588; EC 2.4.99.28]
  mtgA (ACEPPP_14905): peptidoglycan glycosyltransferase [K03814; EC 2.4.99.28]
  mrcB (ACEPPP_00205): penicillin-binding protein 1B [K05365; EC 2.4.99.28, 3.4.16.4]
  pbpC (ACEPPP_11920): penicillin-binding protein 1C [K05367; EC 2.4.99.28]
  mrdA (ACEPPP_14400): penicillin-binding protein 2 [K05515; EC 3.4.16.4]
  rodA (ACEPPP_14405): peptidoglycan glycosyltransferase [K05837; EC 2.4.99.28]
